PCNA-Dependent Long Patch Base Excision Repair

Organism: Mus musculus
Source: Reactome R-MMU-5651801

Inferred computationally, by protein orthology, from the curated human pathway; names of forms and residue numbers follow that pathway's proteins.

References, PMID: 9214649, 11601988, 10460157, 11250913, 9780000, 12200445, 10559261

Part of: Resolution of AP sites via the multiple-nucleotide patch replacement pathway

Steps in order:

1. PCNA:POLD,POLE:RPA:RFC and FEN1 bind APEX1
Inputs: FEN1 + PCNA:POLD,POLE:RPA:RFC + POLB:APEX1:SSB(3'dNMP-displaced 5'ddRP)-dsDNA
Outputs: POLB + APEX1:FEN1:PCNA:POLD,POLE:RPA:RFC:SSB(3'dNMP-displaced 5'ddRP)-dsDNA
Compartment: nucleoplasm
Where:
  PCNA:POLD,POLE:RPA:RFC = complex of RPA heterotrimer, PCNA homotrimer, POLD,POLE, RFC Heteropentamer
  RPA heterotrimer = complex of Rpa2, RPA1, Rpa3
  PCNA homotrimer = complex of 3 PCNA
  POLD,POLE = any of DNA Polymerase delta tetramer, DNA polymerase epsilon
  DNA Polymerase delta tetramer = complex of POLD3, POLD4, POLD1, POLD2
  DNA polymerase epsilon = complex of POLE4, POLE, POLE2, POLE3
  RFC Heteropentamer = complex of RFC3, RFC5, RFC2, RFC4, RFC1
  POLB:APEX1:SSB(3'dNMP-displaced 5'ddRP)-dsDNA = complex of APEX1, POLB, Ghost homologue of SSB(3'dNMP-displaced 5'ddRP)-dsDNA
  APEX1:FEN1:PCNA:POLD,POLE:RPA:RFC:SSB(3'dNMP-displaced 5'ddRP)-dsDNA = complex of FEN1, APEX1, PCNA:POLD,POLE:RPA:RFC, Ghost homologue of SSB(3'dNMP-displaced 5'ddRP)-dsDNA
References, PMID: 9214649, 11601988, 11687589, 10744741
Follows, from another pathway: POLB incorporates the first 3' dNMP and displaces 5'ddRP at SSB site (in Resolution of AP sites via the multiple-nucleotide patch replacement pathway)
Next: step 2

2. POLD,POLE-mediated DNA strand displacement synthesis
Inputs: 10 dNTP + APEX1:FEN1:PCNA:POLD,POLE:RPA:RFC:SSB(3'dNMP-displaced 5'ddRP)-dsDNA
Outputs: APEX1:FEN1:PCNA:POLD,POLE:RPA:RFC:SSB(3'poly-dNMP-displaced 5'ddRP flap)-dsDNA + 10 PPi
Compartment: nucleoplasm
Enzyme or catalyst: APEX1:FEN1:PCNA:POLD,POLE:RPA:RFC:SSB(3'dNMP-displaced 5'ddRP)-dsDNA, DNA-directed DNA polymerase activity (active unit: POLD,POLE) (EC 2.7.7.7)
Where:
  dNTP = 2'-deoxyribonucleoside triphosphate
  APEX1:FEN1:PCNA:POLD,POLE:RPA:RFC:SSB(3'poly-dNMP-displaced 5'ddRP flap)-dsDNA = complex of FEN1, APEX1, Ghost homologue of SSB(3'poly-dNMP-displaced 5'ddRP-FLAP)-dsDNA, PCNA:POLD,POLE:RPA:RFC
References, PMID: 9214649, 10460157, 11250913, 9780000, 12200445

3. LIG1 binds APEX1 and PCNA at SSB
Inputs: APEX1:PCNA:POLD,POLE:RPA:RFC:SSB(3'poly-dNMP)-dsDNA + LIG1
Outputs: LIG1:APEX1:PCNA:POLD,POLE:RPA:RFC:SSB:(3'poly-dNMP)-dsDNA
Compartment: nucleoplasm
Where:
  APEX1:PCNA:POLD,POLE:RPA:RFC:SSB(3'poly-dNMP)-dsDNA = complex of Ghost homologue of SSB(3'poly-dNMP)-dsDNA, APEX1, PCNA:POLD,POLE:RPA:RFC
  LIG1:APEX1:PCNA:POLD,POLE:RPA:RFC:SSB:(3'poly-dNMP)-dsDNA = complex of APEX1:PCNA:POLD,POLE:RPA:RFC:SSB(3'poly-dNMP)-dsDNA, LIG1
References, PMID: 22952233, 19223468, 10959839, 9649448
Next: step 4

4. LIG1 bound to APEX1 and PCNA ligates SSB
Inputs: LIG1:APEX1:PCNA:POLD,POLE:RPA:RFC:SSB:(3'poly-dNMP)-dsDNA
Outputs: LIG1:APEX1:PCNA:POLD,POLE:RPA:RFC:dsDNA
Compartment: nucleoplasm
Enzyme or catalyst: LIG1:APEX1:PCNA:POLD,POLE:RPA:RFC:SSB:(3'poly-dNMP)-dsDNA, DNA ligase activity (active unit: LIG1) (EC 6.5.1)
Where:
  LIG1:APEX1:PCNA:POLD,POLE:RPA:RFC:dsDNA = complex of APEX1, PCNA:POLD,POLE:RPA:RFC, LIG1, Ghost homologue of dsDNA
References, PMID: 9214649, 11698410, 12200445, 16464020

Genes (21): Apex1, Fen1, Lig1, Pcna, Polb, Pold1, Pold2, Pold3, Pold4, Pole, Pole2, Pole3, Pole4, Rfc1, Rfc2, Rfc3, Rfc4, Rfc5, Rpa1, Rpa2, Rpa3